# DNA replication - Pseudomonas tolaasii
KEGG pathway ptol03030
Organism: Pseudomonas tolaasii (Prokaryotes > Bacteria > other Gammaproteobacteria > Pseudomonas)
Genes are placed on KEGG's reference pathway by orthology. The organism may not use every step.
Only part of this genome's gene assignments is listed here.
Class: Genetic Information Processing > Replication and repair

Genes
ligA (I7845_21340): DNA ligase (NAD+) [K01972; EC 6.5.1.2]
ligB (I7845_26875): DNA ligase (NAD+) [K01972; EC 6.5.1.2]
dnaB (I7845_02770): replicative DNA helicase [K02314; EC 5.6.2.3]
polA (I7845_00405): DNA polymerase I [K02335; EC 2.7.7.7]
dnaE (I7845_06390): DNA polymerase III subunit alpha [K02337; EC 2.7.7.7]
dnaN (I7845_00010): DNA polymerase III subunit beta [K02338; EC 2.7.7.7]
I7845_05385: DNA polymerase III subunit chi [K02339; EC 2.7.7.7]
dnaX (I7845_21290): DNA polymerase III subunit gamma/tau [K02343; EC 2.7.7.7]
rnhA (I7845_11800): ribonuclease HI [K03469; EC 3.1.26.4]
rnhB (I7845_06385): ribonuclease HII [K03470; EC 3.1.26.4]
